# Mycobacterium avium subsp. hominissuis OCU855s_P2_4s

Carbohydrate-active enzymes of this genome, by CAZy family (locus or protein name [GenBank protein]).
Taxonomy ID: 439334
Lineage: cellular organisms; Bacteria; Bacillati; Actinomycetota; Actinomycetes; Mycobacteriales; Mycobacteriaceae; Mycobacterium; Mycobacterium avium complex (MAC); Mycobacterium avium
Glycoside Hydrolases (GH) in 41 proteins; GlycosylTransferases (GT) in 54 proteins; Carbohydrate Esterases (CE) in 19 proteins; Carbohydrate-Binding Modules (CBM) in 5 proteins

GH3
  BJN36_23820 [WZT77440.1]
  BJN36_24145 [WZT77504.1]
GH5
  BJN36_02470 [WZT78126.1]
  BJN36_10365 [WZT79517.1]
GH6
  BJN36_02430 [WZT78120.1]
GH13
  BJN36_08630 [WZT79210.1]
  BJN36_12455 [WZT79871.1]
  BJN36_14745 (TreY) [WZT75834.1]
  BJN36_07865 [WZT79079.1]
  BJN36_24675 (TreS) [WZT77601.1]
GH15
  BJN36_14185 [WZT75732.1]
  BJN36_09030 [WZT80032.1]
GH16
  BJN36_23455 [WZT77373.1]
  BJN36_12120 [WZT79808.1]
GH38
  BJN36_21775 [WZT77076.1]
GH57
  BJN36_18030 [WZT76406.1]
GH65
  BJN36_20960 [WZT76931.1]
GH76
  BJN36_23170 [WZT77324.1]
GH77
  BJN36_12990 (MalQ) [WZT75526.1]
GH92
  BJN36_22015 [WZT77115.1]
GH172
  BJN36_02720 [WZT80335.1]
GH176
  BJN36_05470 [WZT78658.1]
GH178
  BJN36_12100 [WZT79805.1]
GH183
  BJN36_02885 [WZT78200.1]
  BJN36_05520 [WZT78666.1]
  BJN36_02460 [WZT78124.1]
GHnc
  BJN36_12355 [WZT79854.1]
  BJN36_06110 [WZT78770.1]
  BJN36_08740 (fragment) [WZT79225.1]
  BJN36_25160 [WZT80292.1]
  BJN36_12085 [WZT79802.1]
  BJN36_06190 [WZT79985.1]
  BJN36_07195 [WZT78965.1]
  BJN36_08390 [WZT79172.1]
  BJN36_04120 [WZT78427.1]
  BJN36_17745 [WZT80177.1]
  BJN36_05320 [WZT78637.1]
GT1
  BJN36_15005 [WZT75877.1]
  BJN36_16780 [WZT76184.1]
  BJN36_06040 (fragment) [WZT78757.1]
  BJN36_16880 [WZT76204.1]
  BJN36_12050 [WZT79797.1]
  BJN36_06035 (fragment) [WZT78756.1]
  BJN36_15030 [WZT75880.1]
  BJN36_19120 [WZT76599.1]
GT2
  BJN36_21575 (MftF) [WZT77039.1]
  BJN36_19555 [WZT76674.1]
  BJN36_19570 [WZT76677.1]
  BJN36_14955 [WZT75869.1]
  BJN36_14990 [WZT75874.1]
  BJN36_01995 [WZT78050.1]
  BJN36_22275 [WZT77160.1]
  BJN36_20375 (fragment) [WZT80220.1]
  BJN36_03350 [WZT78283.1]
  BJN36_02130 [WZT78073.1]
GT4
  BJN36_23935 [WZT77463.1]
  BJN36_06010 [WZT78751.1]
  BJN36_10595 (PimB) [WZT79560.1]
  BJN36_09920 [WZT79438.1]
  BJN36_06050 [WZT78758.1]
  BJN36_18035 [WZT76407.1]
  BJN36_22565 (MshA) [WZT77212.1]
  BJN36_19550 [WZT76673.1]
  BJN36_16080 [WZT76062.1]
  BJN36_07130 (GlgA) [WZT78953.1]
  BJN36_05465 [WZT78657.1]
  BJN36_22180 [WZT77143.1]
  BJN36_19465 [WZT76657.1]
  BJN36_12090 [WZT79803.1]
GT9
  BJN36_19575 [WZT76678.1]
  BJN36_19595 [WZT76682.1]
GT20
  BJN36_04045 [WZT78413.1]
GT28
  BJN36_10740 (MurG) [WZT79586.1]
GT35
  BJN36_07870 [WZT79080.1]
GT39
  BJN36_05955 [WZT79982.1]
GT51
  BJN36_00360 [WZT77780.1]
  BJN36_03140 (Pona2) [WZT78248.1]
GT53
  BJN36_02070 [WZT78063.1]
  BJN36_02065 (EmbB) [WZT78062.1]
  BJN36_02090 [WZT78067.1]
GT81
  BJN36_07110 [WZT78949.1]
GT83
  BJN36_23450 [WZT77372.1]
GT85
  BJN36_02095 [WZT78068.1]
GT87
  BJN36_06840 [WZT78904.1]
  BJN36_10630 [WZT79566.1]
GT89
  BJN36_02010 [WZT80323.1]
GT119
  BJN36_00115 [WZT77735.1]
  BJN36_10735 (FtsW) [WZT79585.1]
GTnc
  BJN36_06045 [WZT79983.1]
  BJN36_14975 [WZT75872.1]
  BJN36_19545 [WZT76672.1]
CE1
  BJN36_24660 [WZT77598.1]
  BJN36_12345 [WZT79852.1]
  BJN36_02020 [WZT80324.1]
  BJN36_02015 [WZT78053.1]
CE4
  BJN36_06475 [WZT78835.1]
CE5
  BJN36_08545 [WZT80019.1]
  BJN36_12020 [WZT79791.1]
  BJN36_10040 [WZT79459.1]
  BJN36_13110 [WZT80099.1]
  BJN36_12110 [WZT79807.1]
  BJN36_21175 [WZT80233.1]
  BJN36_20635 [WZT80224.1]
  BJN36_21170 [WZT76968.1]
  BJN36_18600 [WZT80190.1]
  BJN36_02745 [WZT78180.1]
  BJN36_24840 [WZT77631.1]
CE9
  BJN36_20755 (NagA) [WZT76893.1]
CE14
  BJN36_06415 (McA) [WZT78824.1]
  BJN36_06895 (MshB) [WZT78914.1]
CBM2
  BJN36_11870 [WZT79767.1]
CBM48+GH13
  BJN36_14740 (GlgX) [WZT75833.1]
  BJN36_14750 (TreZ) [WZT75835.1]
  BJN36_07860 (GlgB) [WZT79078.1]
  BJN36_19640 (GlgX) [WZT76689.1]